# Protein modification > phosphorylation > protein serine/threonine phosphatase superfamily > PPM/PP2C Mn/Mg-dependent phosphatase families > clade F phosphatase

Organism: Brassica oleracea
Source: MapMan bin assignment (PLAZA 5.0)

Genes assigned to this bin (19):
BolC7t42672H BolC5t32484H BolC5t33883H BolC3t14203H BolC3t14643H BolC3t17035H BolC8t51770H BolC5t30837H BolC7t44809H BolC9t59426H BolC6t40237H BolC3t21076H BolC1t00710H BolC1t01078H BolC2t12047H BolC7t46094H BolC8t49787H BolC6t36276H BolC2t06423H

Identifier: 18.4.25.2.6
Parent bin: Protein modification > phosphorylation > protein serine/threonine phosphatase superfamily > PPM/PP2C Mn/Mg-dependent phosphatase families
